# Pro-neuregulin-2, membrane-bound isoform (Neuregulin 2, NRG2, UniProt G3N0G5)

Organism: Bos taurus

## Regulation
Receptor tyrosine-protein kinase erbB-2 activates (+) Pro-neuregulin-2, membrane-bound isoform